One subsystem of EMBL GEMs Nocardia carnea NBRC 14403, a genome-scale metabolic model of Nocardia carnea NBRC 14403: 20 reactions and 20 genes.
The model file names no subsystems; reactions are grouped by the subsystem or pathway that their identifiers have in BiGG, VMH, KEGG or MetaCyc, so a group may be only a fragment of its pathway.

reaction | equation | compartment | EC | gene rule | PMID
3-deoxy-D-arabino-heptulosonate 7-phosphate synthetase | D-Erythrose 4-phosphate + H2O + Phosphoenolpyruvate → 2-Dehydro-3-deoxy-D-arabino-heptonate 7-phosphate + Phosphate | cytosol | 2.5.1.54 | ON22_RS02890 [WP_033244120_1] or ON22_RS09160 [WP_033245091_1] | -
3-dehydroquinate synthase | 2-Dehydro-3-deoxy-D-arabino-heptonate 7-phosphate → 3-Dehydroquinate + Phosphate | cytosol | 4.2.3.4 | aroB [WP_033241600_1] | -
3-dehydroquinate dehydratase, irreversible | 3-Dehydroquinate → 3-Dehydroshikimate + H2O | cytosol | 4.2.1.10 | aroQ [WP_033246524_1] | -
Shikimate dehydrogenase | 3-Dehydroshikimate + H+ + NADPH ⇌ NADP+ + Shikimate | cytosol | 1.1.1.282 | WP_081595608.1 | -
Shikimate kinase | ATP + Shikimate → ADP + H+ + Shikimate 5-phosphate | cytosol | 2.7.1.71 | WP_033241601.1 | -
3-phosphoshikimate 1-carboxyvinyltransferase | Phosphoenolpyruvate + Shikimate 5-phosphate ⇌ 5-O-(1-Carboxyvinyl)-3-phosphoshikimate + Phosphate | cytosol | 2.5.1.19 | aroA [WP_033243599_1] | -
Chorismate synthase | 5-O-(1-Carboxyvinyl)-3-phosphoshikimate → Chorismate + Phosphate | cytosol | 4.2.3.5 | aroC [WP_051157687_1] | -
Anthranilate synthase | Chorismate + L-Glutamine → Anthranilate + L-Glutamate + H+ + Pyruvate | cytosol | 4.1.3.27 | WP_051157385.1 | -
Anthranilate phosphoribosyltransferase | Anthranilate + 5-Phospho-alpha-D-ribose 1-diphosphate → Diphosphate + N-(5-Phospho-D-ribosyl)anthranilate | cytosol | 2.4.2.18 | trpD [WP_033245085_1] | -
Phosphoribosylanthranilate isomerase (irreversible) | N-(5-Phospho-D-ribosyl)anthranilate → 1-(2-Carboxyphenylamino)-1-deoxy-D-ribulose 5-phosphate | cytosol | 5.3.1.24 | priA [WP_033245167_1] | -
Indole-3-glycerol-phosphate synthase | 1-(2-Carboxyphenylamino)-1-deoxy-D-ribulose 5-phosphate + H+ → C'-(3-Indolyl)-glycerol 3-phosphate + CO2 + H2O | cytosol | 4.1.1.48 | trpC [WP_033245176_1] | -
Tryptophan synthase (indoleglycerol phosphate) | C'-(3-Indolyl)-glycerol 3-phosphate + L-Serine → Glyceraldehyde 3-phosphate + H2O + L-Tryptophan | cytosol | 4.2.1.20 | trpA [WP_033245177_1] and trpB [WP_051157386_1] | -
Tryptophan synthase (indoleglycerol phosphate) | C'-(3-Indolyl)-glycerol 3-phosphate → Glyceraldehyde 3-phosphate + Indole | cytosol | 4.2.1.20 | trpA [WP_033245177_1] and trpB [WP_051157386_1] | -
Tryptophan synthase (indole) | Indole + L-Serine → H2O + L-Tryptophan | cytosol | 4.2.1.20 | trpB [WP_051157567_1] or (trpA [WP_033245177_1] and trpB [WP_051157386_1]) | -
Phenylalanine transaminase | 2-Oxoglutarate + L-Phenylalanine ⇌ L-Glutamate + Phenylpyruvate | cytosol | 2.6.1.9 | dapC [WP_033243331_1] or ON22_RS04665 [WP_033244356_1] or yczR [WP_033246441_1] | -
Tyrosine transaminase | 2-Oxoglutarate + L-Tyrosine ⇌ 3-(4-Hydroxyphenyl)pyruvate + L-Glutamate | cytosol | 2.6.1.1, 2.6.1.5, 2.6.1.57 | dapC [WP_033243331_1] or ON22_RS04665 [WP_033244356_1] or yczR [WP_033246441_1] | -
Indolepyruvate ferredoxin oxidoreductase (phenylpyvurate) | CoA + Phenylpyruvate + Ferredoxin (oxidized form 4:2) ⇌ CO2 + H+ + Phenylacetyl-CoA + Ferredoxin (reduced form 4:2) | cytosol | - | - | -
Chorismate mutase | Chorismate → Prephenate | cytosol | 5.4.99.5 | - | -
Prephenate dehydrogenase | NAD+ + Prephenate → 3-(4-Hydroxyphenyl)pyruvate + CO2 + NADH | cytosol | 1.3.1.12 | WP_033247560.1 or WP_081595231.1 | -
Prephenate dehydratase | H+ + Prephenate → CO2 + H2O + Phenylpyruvate | cytosol | 4.2.1.91 | pheA [WP_033243818_1] | -

Genes: trpD, WP_051157385.1, aroC, ON22_RS02890, ON22_RS09160, aroB, aroQ, trpC, dapC, ON22_RS04665, yczR, WP_033247560.1, WP_081595231.1, pheA, priA, aroA, WP_081595608.1, WP_033241601.1, trpA, trpB

Subsystem: Tyrosine, Tryptophan, and Phenylalanine Metabolism